NAD biosynthesis in Candidatus Symbiobacter mobilis CR

Genome GCF_000477435.1 (Betaproteobacteria); 6 of 9 orthologous groups present.

- NadB, Aspartate oxidase (COG0029; EC 1.4.3.16): CENROD_RS08640 (WP_022774641.1, 531 aa)
  L-aspartate + O2 = iminosuccinate + H2O2
- NadA, Quinolinate synthase (COG0379; EC 2.5.1.72): CENROD_RS03495 (WP_081699805.1, 377 aa)
  iminosuccinate + dihydroxyacetone phosphate = quinolinate + phosphate + 2 H2O + H(+)
- NadC, Nicotinate-nucleotide pyrophosphorylase (COG0157; EC 2.4.2.19): CENROD_RS03490 (WP_022771714.1, 293 aa)
  nicotinate beta-D-ribonucleotide + CO2 + diphosphate = quinolinate + 5-phospho-alpha-D-ribose 1-diphosphate + 2 H(+)
- NadD, Nicotinate mononucleotide adenylyltransferase (COG1057; EC 2.7.7.18): CENROD_RS03225 (WP_022771655.1, 198 aa)
  nicotinate beta-D-ribonucleotide + ATP + H(+) = deamido-NAD(+) + diphosphate
- NadE, NAD+ synthase (COG0171; EC 6.3.1.5): CENROD_RS01565 (WP_041193788.1, 559 aa)
  deamido-NAD(+) + NH4(+) + ATP = AMP + diphosphate + NAD(+) + H(+)
- PncC, Nicotinamide mononucleotide deamidase (COG1546; EC 3.5.1.42): CENROD_RS14365 (WP_238551853.1, 140 aa)
  beta-nicotinamide D-ribonucleotide + H2O = nicotinate beta-D-ribonucleotide + NH4(+)
Not found in this genome: PncB (COG1488), NadR (COG1056), NadR3 (COG3172)
